A KEGG organism pathway
Organism: Pseudomonas agarici (Prokaryotes > Bacteria > other Gammaproteobacteria > Pseudomonas)
Genes are placed on KEGG's reference pathway by orthology. The organism may not use every step.
Only part of this genome's gene assignments is listed here.

## Reactions
4-Methylthio-2-oxobutanoic acid => L-Methionine. 4-Methylthio-2-oxobutanoic acid + L-Glutamate <=> L-Methionine + 2-Oxoglutarate (R07396, EC 2.6.1.57). Catalysed by aromatic-amino-acid transaminase: AWM79_10300.
L-Aspartate => 4-Phospho-L-aspartate. ATP + L-Aspartate <=> ADP + 4-Phospho-L-aspartate (R00480, EC 2.7.2.4). Catalysed by aspartate kinase: AWM79_09230.
L-Homoserine <=> O-Succinyl-L-homoserine. Succinyl-CoA + L-Homoserine <=> CoA + O-Succinyl-L-homoserine (R01777, EC 2.3.1.46). Catalysed by homoserine O-acetyltransferase/O-succinyltransferase: metX (AWM79_01655).
L-Cystathionine => L-Homocysteine. L-Cystathionine + H2O <=> L-Homocysteine + Ammonia + Pyruvate (R01286, EC 4.4.1.13). Catalysed by cysteine-S-conjugate beta-lyase: AWM79_05130.
O-Acetyl-L-serine + Hydrogen sulfide => L-Cysteine. O-Acetyl-L-serine + Hydrogen sulfide <=> L-Cysteine + Acetate (R00897, EC 2.5.1.47). Catalysed by cysteine synthase: AWM79_08840.
L-Homoserine => O-Acetyl-L-homoserine. Acetyl-CoA + L-Homoserine <=> CoA + O-Acetyl-L-homoserine (R01776, EC 2.3.1.31). Catalysed by homoserine O-acetyltransferase/O-succinyltransferase: metX.
2-Oxobutanoate <=> (S)-2-Aminobutanoate. (S)-2-Aminobutanoate + 2-Oxoglutarate <=> 2-Oxobutanoate + L-Glutamate (R10991, EC 2.6.1.42). Catalysed by branched-chain amino acid aminotransferase: AWM79_07805.
O-Succinyl-L-homoserine => L-Homocysteine. O-Succinyl-L-homoserine + Hydrogen sulfide <=> L-Homocysteine + Succinate (R01288, EC 2.5.1.-). Catalysed by O-succinylhomoserine sulfhydrylase: AWM79_20935.
L-Cysteine <=> Pyruvate. L-Cysteine + H2O <=> Hydrogen sulfide + Pyruvate + Ammonia (R00782, EC 4.4.1.13). Catalysed by cysteine-S-conjugate beta-lyase: AWM79_05130.
3-Sulfino-L-alanine => 3-Sulfinylpyruvate. 3-Sulfino-L-alanine + 2-Oxoglutarate <=> 3-Sulfinylpyruvate + L-Glutamate (R02619, EC 2.6.1.1). Catalysed by aspartate aminotransferase: AWM79_15920.
L-Cysteine <=> Mercaptopyruvate. L-Cysteine + 2-Oxoglutarate <=> Mercaptopyruvate + Glutamate (R00896, EC 2.6.1.1). Catalysed by aspartate aminotransferase: AWM79_15920.
L-Cysteate <=> 3-Sulfopyruvate. L-Cysteate + 2-Oxoglutarate <=> 3-Sulfopyruvate + L-Glutamate (R02433, EC 2.6.1.1). Catalysed by aspartate aminotransferase: AWM79_15920.
L-Cystine => Thiocysteine. L-Cystine + H2O <=> Pyruvate + Ammonia + Thiocysteine (R02408, EC 4.4.1.13). Catalysed by cysteine-S-conjugate beta-lyase: AWM79_05130.
O-Phospho-L-serine => L-Cysteine. O-Phospho-L-serine + Hydrogen sulfide <=> L-Cysteine + Orthophosphate (R07274, EC 2.5.1.47). Catalysed by cysteine synthase: AWM79_08840.

The pathway described above: Cysteine and methionine metabolism - Pseudomonas agarici
KEGG pathway pagb00270
Class: Metabolism > Amino acid metabolism

Cysteine and methionine are sulfur-containing amino acids. Cysteine is synthesized from serine through different pathways in different organism groups. In bacteria and plants, cysteine is converted from serine (via acetylserine) by transfer of hydrogen sulfide. In animals, methionine-derived homocysteine is used as sulfur source and its condensation product with serine (cystathionine) is converted to cysteine. Cysteine is metabolized to pyruvate in multiple routes. Methionine is an essential amino acid, which animals cannot synthesize. In bacteria and plants, methionine is synthesized from aspartate. S-Adenosylmethionine (SAM), synthesized from methionine and ATP, is a methyl group donor in many important transfer reactions including DNA methylation for regulation of gene expression. SAM may also be used to regenerate methionine in the methionine salvage pathway.

## Modules complete in this genome
Cysteine biosynthesis, serine => cysteine (M00021)
